# Vesicle trafficking > post-Golgi trafficking > vesicle tethering > RAB5-RAB7-dependent pathway > MON1-CCZ1 RAB7 nucleotide exchange factor complex > component CCZ1

Organism: Brassica rapa
Source: MapMan bin assignment (PLAZA 5.0)

Genes assigned to this bin (2):
- BraA07t30337Z
- BraA09t41479Z

Identifier: 22.3.4.5.5.2
Parent bin: Vesicle trafficking > post-Golgi trafficking > vesicle tethering > RAB5-RAB7-dependent pathway > MON1-CCZ1 RAB7 nucleotide exchange factor complex
